A KEGG organism pathway
Organism: Rana temporaria (common frog) (Eukaryotes > Animals > Amphibians > Anura)
Genes are placed on KEGG's reference pathway by orthology. The organism may not use every step.

Interactions and regulation (reference wiring, genes placed by orthology)
* PTCH1 inhibits SMO.
* SMURF2 activates PTCH1.
* STK36 inhibits SUFU.
* GRK4 group (GRK4, GRK6, GRK5, 120933190 [GRK4_5_6]) activates SMO by phosphorylation.
* PRKACA/PRKACB activates SMO by phosphorylation.
* CSNK1A1 group (CSNK1A1, CSNK1G1, CSNK1G3, CSNK1E) activates SMO by phosphorylation.

Genes
* GSK3B (120928103): glycogen synthase kinase-3 beta isoform X1 [K03083; EC 2.7.11.26]
* SKP1 (120932428): S-phase kinase-associated protein 1 [K03094]
* CUL1 (120940358): cullin-1 isoform X1 [K03347]
* FBXW11 (120932371): F-box/WD repeat-containing protein 11 isoform X1 [K03362]
* BTRC (120947011): F-box/WD repeat-containing protein 1A isoform X1 [K03362]
* RBX1 (120945492): E3 ubiquitin-protein ligase RBX1 [K03868; EC 2.3.2.32]
* CUL3 (120936588): cullin-3 [K03869]
* PRKACA (120933227): cAMP-dependent protein kinase catalytic subunit alpha isoform X1 [K04345; EC 2.7.11.11]
* PRKACB (120945982): cAMP-dependent protein kinase catalytic subunit beta isoform X1 [K04345; EC 2.7.11.11]
* BMP4 (120921208): bone morphogenetic protein 4 [K04662]
* SMURF2 (120919051): E3 ubiquitin-protein ligase SMURF2 isoform X1 [K04678; EC 2.3.2.26]
* PTCH1 (120941850): patched 1 [K06225]
* SMO (120931623): smoothened [K06226]
* STK36 (120942870): serine/threonine-protein kinase 36 isoform X1 [K06228; EC 2.7.11.1]
* SUFU (120946995): suppressor of fused [K06229]
* GRK4 (120924396): G protein-coupled receptor kinase 4 [K08291; EC 2.7.11.16]
* GRK6 (120932212): G protein-coupled receptor kinase 6 [K08291; EC 2.7.11.16]
* 120933190: G protein-coupled receptor kinase 5-like [K08291; EC 2.7.11.16]
* GRK5 (120946779): G protein-coupled receptor kinase 5 [K08291; EC 2.7.11.16]
* CSNK1A1 (120932257): casein kinase I isoform X1 [K08957; EC 2.7.11.1]
* CSNK1G1 (120931459): casein kinase I isoform X1 [K08958; EC 2.7.11.1]
* CSNK1G3 (120932187): casein kinase I isoform X1 [K08958; EC 2.7.11.1]
* CSNK1E (120945392): casein kinase I isoform X1 [K08960; EC 2.7.11.1]
* EN2 (120940096): homeobox protein engrailed [K09319]
* SPOP (120919404): speckle-type POZ protein [K10523]
* SPOPL (120944137): speckle-type POZ protein-like [K10523]
* HHAT (120937933): protein-cysteine N-palmitoyltransferase HHAT [K24678; EC 2.3.1.-]
* DISP1 (120937854): protein dispatched 1 [K24680]

This pathway is Hedgehog signaling pathway - fly - Rana temporaria (common frog).
KEGG pathway rtem04341
Class: Environmental Information Processing > Signal transduction

Hedgehog (Hh) signaling plays essential roles in embryonic development and adult tissue homeostasis. It is first elucidated by genetic studies in Drosophila and the core of the Hh signaling pathway is conserved in evolution. The Hh signaling components include an important complex composed of Cos2, Fu, SuFu and Ci. In the absence of Hh, Ptc inhibits Smo and the complex promotes the formation of the Ci's repressor form CiR. In the presentation of Hh, binding Hh to Ptc relieves Smo repression, which results in Ci's activation and then the increased transcription of Hh target genes in the nucleus.
